Organism: Kalanchoe laxiflora
Source: PlantRegMap (part 2 of 3)
Method: promoter scan with the factor's binding motif, no further support

Genes with the motif in their promoter, continued:
Kaladp0163s0001 Kaladp0032s0024 Kaladp0076s0046 Kaladp0550s0039 Kaladp0011s0055 Kaladp0015s0076 Kaladp0040s0718 Kaladp0090s0060 Kaladp0059s0016 Kaladp0877s0001 Kaladp0747s0001 Kaladp0809s0128 Kaladp0070s0147 Kaladp0064s0140 Kaladp0024s0215 Kaladp0024s0210 Kaladp0023s0099 Kaladp0026s0061 Kaladp0024s0915 Kaladp0042s0229 Kaladp0771s0002 Kaladp0955s0023 Kaladp0048s0186 Kaladp0099s0085 Kaladp0011s0653
Kaladp0044s0099 Kaladp0058s0472 Kaladp0040s0328 Kaladp0101s0096 Kaladp0840s0020 Kaladp0059s0233 Kaladp0068s0349 Kaladp0093s0013 Kaladp0029s0110 Kaladp0043s0113 Kaladp0042s0146 Kaladp0095s0501 Kaladp0080s0009 Kaladp0230s0004 Kaladp0011s0396 Kaladp0095s0032 Kaladp0037s0403 Kaladp0472s0021 Kaladp0018s0300 Kaladp0001s0151 Kaladp0076s0157 Kaladp0095s0816 Kaladp0018s0192 Kaladp0060s0468 Kaladp0004s0014
Kaladp0048s0026 Kaladp0012s0014 Kaladp0039s0678 Kaladp0071s0100 Kaladp0012s0095 Kaladp0055s0382 Kaladp0037s0166 Kaladp0071s0045 Kaladp0050s0139 Kaladp0589s0002 Kaladp0081s0073 Kaladp0002s0066 Kaladp0011s0891 Kaladp0093s0038 Kaladp0058s0398 Kaladp0024s0506 Kaladp0060s0205 Kaladp0036s0170 Kaladp0012s0054 Kaladp0024s0870 Kaladp0152s0007 Kaladp0058s0056 Kaladp0674s0086 Kaladp0098s0192 Kaladp0032s0390
Kaladp0021s0056 Kaladp0018s0131 Kaladp0039s0727 Kaladp0048s0482 Kaladp0081s0319 Kaladp0766s0011 Kaladp0008s0849 Kaladp0044s0009 Kaladp0091s0052 Kaladp0050s0017 Kaladp0064s0032 Kaladp0064s0130 Kaladp0095s0450 Kaladp0262s0002 Kaladp0821s0002 Kaladp0550s0046 Kaladp0015s0079 Kaladp0058s0320 Kaladp0055s0103 Kaladp0050s0108 Kaladp0053s0001 Kaladp0048s0874 Kaladp0040s0534 Kaladp0040s0353 Kaladp0037s0407
Kaladp0011s1088 Kaladp0046s0065 Kaladp0809s0141 Kaladp0095s0106 Kaladp0095s0098 Kaladp0011s0584 Kaladp0058s0311 Kaladp0071s0194 Kaladp0016s0127 Kaladp0007s0066 Kaladp0015s0035 Kaladp0070s0090 Kaladp0049s0043 Kaladp0172s0018 Kaladp0045s0206 Kaladp1295s0021 Kaladp0080s0076 Kaladp0039s0192 Kaladp0011s0893 Kaladp0281s0002 Kaladp0037s0036 Kaladp0080s0046 Kaladp0053s0488 Kaladp0067s0182 Kaladp0081s0386
Kaladp0060s0213 Kaladp0037s0272 Kaladp0011s0987 Kaladp0048s0608 Kaladp0009s0007 Kaladp0095s0847 Kaladp0095s0251 Kaladp0072s0082 Kaladp0050s0099 Kaladp0081s0325 Kaladp1006s0021 Kaladp0048s0004 Kaladp0024s0245 Kaladp0048s0911 Kaladp0010s0146 Kaladp0073s0106 Kaladp0016s0172 Kaladp0967s0015 Kaladp0101s0062 Kaladp0001s0218 Kaladp0067s0105 Kaladp0037s0165 Kaladp0053s0310 Kaladp0071s0363 Kaladp0092s0105
Kaladp0080s0056 Kaladp0043s0071 Kaladp0053s0399 Kaladp0048s0227 Kaladp0003s0136 Kaladp0095s0842 Kaladp0172s0005 Kaladp0058s0298 Kaladp0046s0291 Kaladp0033s0006 Kaladp0026s0019 Kaladp0026s0068 Kaladp0006s0047 Kaladp0027s0049 Kaladp0024s0756 Kaladp0998s0003 Kaladp0013s0003 Kaladp0058s0242 Kaladp0037s0047 Kaladp0442s0045 Kaladp0060s0269 Kaladp0058s0288 Kaladp0096s0056 Kaladp0077s0003 Kaladp0053s0389
Kaladp0424s0006 Kaladp0009s0062 Kaladp0011s0723 Kaladp0037s0513 Kaladp1006s0007 Kaladp0069s0030 Kaladp0033s0294 Kaladp0099s0041 Kaladp0026s0036 Kaladp0095s0490 Kaladp0092s0146 Kaladp0902s0014 Kaladp0032s0278 Kaladp0039s0562 Kaladp0095s0298 Kaladp0059s0062 Kaladp0016s0196 Kaladp1324s0019 Kaladp0040s0086 Kaladp0015s0005 Kaladp0081s0326 Kaladp0671s0012 Kaladp0024s0745 Kaladp0060s0021 Kaladp0080s0147
Kaladp0075s0034 Kaladp0043s0019 Kaladp0085s0121 Kaladp0010s0182 Kaladp1222s0032 Kaladp0868s0007 Kaladp0008s0676 Kaladp0058s0360 Kaladp0043s0182 Kaladp0065s0056 Kaladp0059s0152 Kaladp0012s0018 Kaladp0055s0481 Kaladp0076s0125 Kaladp0040s0619 Kaladp0089s0102 Kaladp0048s0537 Kaladp0098s0014 Kaladp0102s0058 Kaladp0024s0165 Kaladp0024s0324 Kaladp0035s0031 Kaladp0050s0293 Kaladp0020s0183 Kaladp0101s0121
Kaladp0029s0171 Kaladp0040s0605 Kaladp0042s0067 Kaladp0017s0002 Kaladp0071s0289 Kaladp0040s0037 Kaladp0095s0562 Kaladp0068s0291 Kaladp0024s0131 Kaladp0005s0013 Kaladp0011s0205 Kaladp0022s0092 Kaladp0045s0089 Kaladp0024s0405 Kaladp0008s0241 Kaladp0044s0065 Kaladp0040s0493 Kaladp0087s0176 Kaladp0009s0001 Kaladp0008s0882 Kaladp0018s0293 Kaladp0081s0121 Kaladp0054s0026 Kaladp0095s0195 Kaladp0094s0011
Kaladp0009s0054 Kaladp0089s0098 Kaladp0008s0665 Kaladp0095s0563 Kaladp0053s0167 Kaladp0998s0002 Kaladp0070s0043 Kaladp0024s0274 Kaladp0035s0043 Kaladp0048s0472 Kaladp0351s0027 Kaladp0095s0086 Kaladp0026s0104 Kaladp0693s0005 Kaladp0039s0131 Kaladp0053s0659 Kaladp0067s0174 Kaladp0964s0006 Kaladp0084s0061 Kaladp0008s0847 Kaladp0030s0048 Kaladp0008s0677 Kaladp0045s0450 Kaladp0748s0025 Kaladp0761s0001
Kaladp0032s0342 Kaladp1006s0031 Kaladp0042s0170 Kaladp0059s0268 Kaladp0067s0063 Kaladp0047s0154 Kaladp0039s0164 Kaladp0058s0645 Kaladp0047s0115 Kaladp0029s0034 Kaladp0081s0049 Kaladp0064s0006 Kaladp0024s0492 Kaladp0058s0351 Kaladp0081s0238 Kaladp0068s0062 Kaladp0053s0242 Kaladp0060s0173 Kaladp0101s0088 Kaladp0033s0148 Kaladp0071s0200 Kaladp0045s0529 Kaladp0087s0072 Kaladp0092s0234 Kaladp0018s0005
Kaladp0045s0297 Kaladp0062s0216 Kaladp0019s0005 Kaladp0099s0032 Kaladp0079s0149 Kaladp0030s0021 Kaladp0064s0165 Kaladp0061s0138 Kaladp0031s0058 Kaladp0090s0048 Kaladp0674s0083 Kaladp0053s0575 Kaladp0095s0325 Kaladp0067s0084 Kaladp0095s0054 Kaladp0062s0223 Kaladp0059s0024 Kaladp0008s0687 Kaladp0039s0729 Kaladp0076s0113 Kaladp0060s0116 Kaladp0039s0528 Kaladp0039s0423 Kaladp0008s0316 Kaladp0515s0200
Kaladp0067s0156 Kaladp0351s0017 Kaladp0019s0148 Kaladp0086s0001 Kaladp0041s0044 Kaladp0016s0347 Kaladp0053s0533 Kaladp0292s0003 Kaladp0037s0051 Kaladp0086s0049 Kaladp0016s0079 Kaladp0016s0362 Kaladp0083s0041 Kaladp0045s0012 Kaladp0773s0007 Kaladp0071s0135 Kaladp0048s0803 Kaladp0095s0429 Kaladp0058s0333 Kaladp0192s0034 Kaladp0048s0552 Kaladp0039s0716 Kaladp0026s0133 Kaladp0208s0014 Kaladp0070s0164
Kaladp0068s0299 Kaladp0010s0121 Kaladp0096s0013 Kaladp0091s0019 Kaladp0092s0211 Kaladp0047s0233 Kaladp0048s0148 Kaladp0095s0638 Kaladp0315s0001 Kaladp0008s0873 Kaladp0036s0273 Kaladp0059s0285 Kaladp0060s0090 Kaladp0060s0287 Kaladp0039s0295 Kaladp0040s0682 Kaladp0809s0134 Kaladp0108s0008 Kaladp0011s0742 Kaladp0067s0271 Kaladp0010s0209 Kaladp0056s0109 Kaladp0053s0652 Kaladp0064s0139 Kaladp0039s0751
Kaladp0053s0142 Kaladp0044s0073 Kaladp0808s0004 Kaladp0809s0068 Kaladp0037s0388 Kaladp0822s0019 Kaladp0050s0177 Kaladp0066s0116 Kaladp0095s0290 Kaladp0068s0202 Kaladp0060s0195 Kaladp0008s0656 Kaladp0058s0437 Kaladp0066s0047 Kaladp0010s0057 Kaladp0016s0181 Kaladp0056s0085 Kaladp0022s0249 Kaladp0278s0022 Kaladp0089s0018 Kaladp0011s0610 Kaladp0038s0049 Kaladp0069s0098 Kaladp0053s0106 Kaladp0550s0008
Kaladp0110s0001 Kaladp0024s0014 Kaladp0031s0135 Kaladp0033s0151 Kaladp0039s0014 Kaladp0059s0286 Kaladp0011s0485 Kaladp0087s0037 Kaladp0490s0011 Kaladp0048s0371 Kaladp0031s0122 Kaladp0039s0584 Kaladp0011s0943 Kaladp0023s0054 Kaladp0011s0528 Kaladp0841s0001 Kaladp0018s0063 Kaladp0038s0056 Kaladp0011s0029 Kaladp0033s0124 Kaladp0016s0148 Kaladp0061s0113 Kaladp0033s0290 Kaladp0002s0118 Kaladp0607s0025
Kaladp0058s0358 Kaladp0001s0184 Kaladp0059s0186 Kaladp0769s0003 Kaladp0008s0645 Kaladp0053s0276 Kaladp0008s0066 Kaladp0040s0410 Kaladp0083s0093 Kaladp1239s0003 Kaladp0008s0734 Kaladp0060s0029 Kaladp0028s0058 Kaladp0056s0025 Kaladp0058s0299 Kaladp0061s0006 Kaladp0058s0149 Kaladp0045s0046 Kaladp0010s0226 Kaladp0011s0369 Kaladp0001s0245 Kaladp0079s0093 Kaladp0001s0198 Kaladp0292s0013 Kaladp0101s0061
Kaladp0069s0080 Kaladp0102s0031 Kaladp0095s0065 Kaladp0076s0214 Kaladp0037s0192 Kaladp0039s0761 Kaladp0021s0045 Kaladp0015s0063 Kaladp0058s0471 Kaladp0095s0102 Kaladp0095s0178 Kaladp0034s0030 Kaladp0278s0016 Kaladp0046s0327 Kaladp0018s0223 Kaladp0088s0081 Kaladp0076s0348 Kaladp0048s0099 Kaladp0079s0104 Kaladp0034s0168 Kaladp0009s0027 Kaladp0208s0019 Kaladp0080s0020 Kaladp0063s0053 Kaladp0472s0037
Kaladp0076s0418 Kaladp0055s0462 Kaladp0064s0083 Kaladp0028s0097 Kaladp0032s0398 Kaladp0098s0182 Kaladp0024s0738 Kaladp0050s0236 Kaladp0344s0005 Kaladp0040s0313 Kaladp0095s0097 Kaladp0029s0027 Kaladp0011s0402 Kaladp0055s0177 Kaladp0071s0191 Kaladp0034s0063 Kaladp0040s0315 Kaladp0091s0063 Kaladp0012s0022 Kaladp0008s0643 Kaladp0076s0352 Kaladp0024s0235 Kaladp0048s0476 Kaladp0071s0306 Kaladp0031s0040
Kaladp0083s0033 Kaladp0026s0121 Kaladp0036s0157 Kaladp0267s0004 Kaladp0046s0019 Kaladp0080s0163 Kaladp0011s0443 Kaladp0266s0018 Kaladp0192s0033 Kaladp0059s0023 Kaladp0024s0008 Kaladp0061s0032 Kaladp0039s0666 Kaladp0208s0017 Kaladp0087s0078 Kaladp0035s0010 Kaladp0089s0099 Kaladp0008s0093 Kaladp0098s0201 Kaladp0011s0541 Kaladp0868s0034 Kaladp0018s0102 Kaladp0058s0588 Kaladp0058s0503 Kaladp0046s0297
Kaladp0039s0144 Kaladp0278s0017 Kaladp0067s0013 Kaladp0055s0297 Kaladp0040s0536 Kaladp0045s0002 Kaladp0072s0029 Kaladp0018s0241 Kaladp0911s0001 Kaladp0036s0065 Kaladp0046s0324 Kaladp0003s0073 Kaladp0024s0634 Kaladp0048s0607 Kaladp0043s0152 Kaladp0030s0043 Kaladp0099s0125 Kaladp0515s0123 Kaladp0039s0397 Kaladp0032s0217 Kaladp0046s0263 Kaladp0011s0171 Kaladp1262s0009 Kaladp0067s0012 Kaladp0060s0336
Kaladp0101s0252 Kaladp0042s0035 Kaladp0095s0680 Kaladp0037s0197 Kaladp0087s0043 Kaladp0024s0978 Kaladp0018s0191 Kaladp0515s0238 Kaladp0059s0289 Kaladp0058s0029 Kaladp0055s0298 Kaladp0073s0075 Kaladp0158s0003 Kaladp0063s0003 Kaladp1260s0012 Kaladp0037s0261 Kaladp0098s0046 Kaladp0075s0002 Kaladp0039s0174 Kaladp0623s0008 Kaladp0039s0221 Kaladp0036s0294 Kaladp0101s0317 Kaladp0068s0183 Kaladp0032s0147
Kaladp0070s0152 Kaladp0457s0008 Kaladp0032s0266 Kaladp0036s0162 Kaladp0079s0161 Kaladp0011s0426 Kaladp0048s0830 Kaladp0036s0222 Kaladp0062s0219 Kaladp0053s0490 Kaladp0010s0161 Kaladp0008s0797 Kaladp0031s0082 Kaladp0101s0155 Kaladp0019s0108 Kaladp0040s0053 Kaladp0001s0196 Kaladp0059s0241 Kaladp0099s0013 Kaladp0037s0249 Kaladp0009s0078 Kaladp1071s0005 Kaladp0047s0142 Kaladp0082s0047 Kaladp0067s0154
Kaladp0040s0008 Kaladp0093s0052 Kaladp0081s0136 Kaladp0019s0057 Kaladp0011s1120 Kaladp0058s0584 Kaladp0569s0001 Kaladp0055s0276 Kaladp0101s0094 Kaladp0063s0022 Kaladp0094s0025 Kaladp0024s0275 Kaladp0079s0121 Kaladp0011s0797 Kaladp0071s0094 Kaladp0085s0083 Kaladp0011s0001 Kaladp0022s0234 Kaladp0067s0166 Kaladp0069s0088 Kaladp0040s0054 Kaladp0018s0081 Kaladp0042s0142 Kaladp0008s0342 Kaladp0013s0036
Kaladp0040s0314 Kaladp0046s0098 Kaladp0093s0080 Kaladp0037s0195 Kaladp0018s0072 Kaladp0607s0006 Kaladp0058s0458 Kaladp0095s0820 Kaladp0060s0471 Kaladp0278s0011 Kaladp0036s0285 Kaladp0067s0136 Kaladp0022s0024 Kaladp0008s0696 Kaladp0032s0288 Kaladp0055s0316 Kaladp0001s0136 Kaladp0011s0084 Kaladp0047s0066 Kaladp0058s0107 Kaladp1262s0011 Kaladp0040s0084 Kaladp0071s0036 Kaladp0021s0012 Kaladp0292s0011
Kaladp1222s0007 Kaladp0060s0041 Kaladp0053s0545 Kaladp0095s0164 Kaladp0082s0216 Kaladp0921s0014 Kaladp0002s0114 Kaladp0071s0315 Kaladp0042s0198 Kaladp1003s0001 Kaladp0568s0001 Kaladp0011s0233 Kaladp0058s0450 Kaladp0001s0205 Kaladp0070s0023 Kaladp0007s0059 Kaladp0029s0046 Kaladp0040s0079 Kaladp0059s0288 Kaladp0046s0286 Kaladp0046s0113 Kaladp0070s0153 Kaladp0042s0011 Kaladp0042s0248 Kaladp0674s0185
Kaladp1324s0035 Kaladp1047s0006 Kaladp0844s0007 Kaladp1304s0007 Kaladp0053s0699 Kaladp0042s0314 Kaladp0034s0039 Kaladp0579s0001 Kaladp1038s0008 Kaladp0048s0181 Kaladp0073s0138 Kaladp0095s0511 Kaladp0061s0070 Kaladp0089s0137 Kaladp0867s0040 Kaladp0069s0082 Kaladp0045s0279 Kaladp0039s0226 Kaladp0055s0387 Kaladp0058s0271 Kaladp0086s0068 Kaladp0055s0105 Kaladp0055s0428 Kaladp0058s0237 Kaladp0060s0445
Kaladp0016s0272 Kaladp0085s0127 Kaladp0666s0037 Kaladp0008s0344 Kaladp0101s0030 Kaladp0087s0071 Kaladp0310s0001 Kaladp0048s0795 Kaladp0058s0638 Kaladp0028s0045 Kaladp0058s0076 Kaladp0092s0035 Kaladp0039s0699 Kaladp0039s0502 Kaladp0038s0094 Kaladp0172s0010 Kaladp0088s0039 Kaladp0011s0317 Kaladp0018s0039 Kaladp0055s0200 Kaladp0865s0002 Kaladp0297s0001 Kaladp0045s0022 Kaladp0038s0111 Kaladp0081s0135
Kaladp0278s0012 Kaladp0034s0169 Kaladp0071s0030 Kaladp0091s0055 Kaladp0515s0182 Kaladp0008s0395 Kaladp0053s0259 Kaladp0094s0029 Kaladp0011s1074 Kaladp0036s0023 Kaladp0734s0007 Kaladp0008s0191 Kaladp0061s0164 Kaladp0101s0129 Kaladp0493s0006 Kaladp0018s0246 Kaladp0050s0186 Kaladp0538s0021 Kaladp0048s0288 Kaladp0058s0198 Kaladp0087s0062 Kaladp0076s0159 Kaladp0079s0065 Kaladp0040s0196 Kaladp0032s0302
Kaladp0020s0061 Kaladp0262s0033 Kaladp0011s0127 Kaladp0033s0106 Kaladp0048s0981 Kaladp0095s0687 Kaladp0048s0570 Kaladp0011s0131 Kaladp0015s0208 Kaladp0058s0008 Kaladp0053s0363 Kaladp0010s0149 Kaladp0037s0381 Kaladp0011s0130 Kaladp0040s0553 Kaladp0100s0035 Kaladp0168s0017 Kaladp0011s0750 Kaladp0075s0053 Kaladp0100s0021 Kaladp0630s0060 Kaladp0002s0044 Kaladp0102s0108 Kaladp0015s0044 Kaladp0868s0015
Kaladp0018s0166 Kaladp0055s0295 Kaladp0016s0333 Kaladp0095s0734 Kaladp0011s1229 Kaladp1201s0012 Kaladp0024s0641 Kaladp0079s0122 Kaladp0024s0997 Kaladp0011s0956 Kaladp0058s0578 Kaladp0011s1211 Kaladp0024s0944 Kaladp0867s0036 Kaladp0085s0036 Kaladp0095s0789 Kaladp0011s1170 Kaladp0037s0032 Kaladp0036s0316 Kaladp0067s0142 Kaladp0040s0349 Kaladp0232s0002 Kaladp0092s0123 Kaladp0958s0004 Kaladp0081s0380
Kaladp0037s0196 Kaladp0045s0038 Kaladp0039s0618 Kaladp0039s0687 Kaladp0036s0219 Kaladp0045s0452 Kaladp0031s0037 Kaladp0048s0835 Kaladp0032s0289 Kaladp0082s0149 Kaladp0053s0492 Kaladp0053s0518 Kaladp0089s0074 Kaladp0043s0056 Kaladp0418s0008 Kaladp0081s0373 Kaladp0055s0349 Kaladp0068s0069 Kaladp0026s0045 Kaladp0076s0374 Kaladp0024s0246 Kaladp0262s0026 Kaladp0008s0180 Kaladp0058s0338 Kaladp0038s0090
Kaladp0034s0136 Kaladp0033s0141 Kaladp0039s0268 Kaladp0055s0526 Kaladp0073s0054 Kaladp0515s0093 Kaladp0034s0138 Kaladp0039s0339 Kaladp0081s0139 Kaladp0048s0003 Kaladp0036s0077 Kaladp0878s0045 Kaladp0036s0132 Kaladp0070s0029 Kaladp0427s0016 Kaladp0068s0224 Kaladp0046s0042 Kaladp0032s0323 Kaladp0071s0365 Kaladp1304s0010 Kaladp0964s0037 Kaladp0037s0357 Kaladp0026s0112 Kaladp0053s0299 Kaladp0060s0077
Kaladp0007s0019 Kaladp0098s0197 Kaladp0080s0038 Kaladp0006s0068 Kaladp0055s0561 Kaladp0095s0163 Kaladp0016s0370 Kaladp0054s0050 Kaladp0098s0271 Kaladp0060s0448 Kaladp0101s0036 Kaladp0037s0214 Kaladp0040s0550 Kaladp0048s0366 Kaladp0027s0033 Kaladp0048s0002 Kaladp0068s0053 Kaladp0048s0661 Kaladp0032s0320 Kaladp0100s0037 Kaladp0574s0003 Kaladp0011s1164 Kaladp0081s0040 Kaladp0424s0009 Kaladp0060s0421
Kaladp0016s0253 Kaladp0809s0110 Kaladp0003s0107 Kaladp0624s0001 Kaladp0008s0892 Kaladp0059s0350 Kaladp0024s0125 Kaladp0048s0844 Kaladp0044s0013 Kaladp0095s0373 Kaladp0424s0005 Kaladp0008s0200 Kaladp0472s0002 Kaladp0515s0095 Kaladp0101s0176 Kaladp0058s0548 Kaladp0021s0016 Kaladp0058s0550 Kaladp0024s0907 Kaladp0058s0228 Kaladp0008s0458 Kaladp0019s0104 Kaladp0091s0080 Kaladp0008s0471 Kaladp0066s0037
Kaladp0031s0052 Kaladp0674s0181 Kaladp0089s0015 Kaladp0122s0001 Kaladp0040s0708 Kaladp0760s0003 Kaladp0036s0278 Kaladp0902s0007 Kaladp0059s0104 Kaladp0040s0422 Kaladp0011s1264 Kaladp0092s0036 Kaladp0008s0492 Kaladp0133s0003 Kaladp0095s0414 Kaladp0086s0034 Kaladp0018s0022 Kaladp0022s0078 Kaladp0024s0758 Kaladp0055s0495 Kaladp1322s0006 Kaladp0068s0203 Kaladp0057s0060 Kaladp0032s0322 Kaladp0036s0010
Kaladp0550s0073 Kaladp0101s0091 Kaladp0040s0129 Kaladp0018s0087 Kaladp0011s0648 Kaladp0068s0206 Kaladp0060s0078 Kaladp0926s0010 Kaladp0095s0469 Kaladp0024s0748 Kaladp0037s0385 Kaladp0039s0202 Kaladp0012s0002 Kaladp0517s0008 Kaladp0023s0097 Kaladp0080s0012 Kaladp0018s0237 Kaladp0046s0190 Kaladp0029s0070 Kaladp0001s0263 Kaladp0048s0022 Kaladp0045s0300 Kaladp0079s0034 Kaladp0053s0072 Kaladp0031s0091
Kaladp0050s0348 Kaladp0043s0039 Kaladp0095s0144 Kaladp0030s0018 Kaladp0053s0143 Kaladp0037s0070 Kaladp0043s0064 Kaladp0071s0149 Kaladp0024s0876 Kaladp0102s0153 Kaladp0016s0279 Kaladp0095s0466 Kaladp0082s0187 Kaladp0048s0509 Kaladp0648s0003 Kaladp0081s0087 Kaladp0037s0427 Kaladp1324s0003 Kaladp0101s0016 Kaladp0093s0042 Kaladp0059s0331 Kaladp0094s0144 Kaladp0041s0013 Kaladp0095s0330 Kaladp0048s0156
Kaladp0487s0006 Kaladp0032s0294 Kaladp0053s0110 Kaladp0674s0049 Kaladp0131s0004 Kaladp0032s0067 Kaladp0059s0317 Kaladp0042s0234 Kaladp0032s0093 Kaladp0032s0126 Kaladp0589s0008 Kaladp0011s0007 Kaladp0929s0002 Kaladp0089s0101 Kaladp0891s0013 Kaladp0048s0194 Kaladp0076s0236 Kaladp0095s0036 Kaladp0020s0126 Kaladp0060s0168 Kaladp0033s0159 Kaladp0046s0317 Kaladp0773s0008 Kaladp0766s0001 Kaladp0098s0180
Kaladp0040s0279 Kaladp0031s0023 Kaladp0095s0799 Kaladp0023s0088 Kaladp0032s0009 Kaladp0050s0213 Kaladp0030s0153 Kaladp0863s0022 Kaladp0321s0001 Kaladp0045s0172 Kaladp0029s0079 Kaladp0007s0068 Kaladp0021s0027 Kaladp0026s0021 Kaladp0040s0724 Kaladp0011s0046 Kaladp0065s0011 Kaladp0048s0076 Kaladp0073s0043 Kaladp0247s0005 Kaladp0040s0551 Kaladp0053s0602 Kaladp0050s0337 Kaladp0024s0490 Kaladp0048s0226
Kaladp0037s0236 Kaladp0011s0190 Kaladp0048s0074 Kaladp0515s0070 Kaladp0060s0197 Kaladp0010s0126 Kaladp0050s0285 Kaladp0607s0014 Kaladp0011s0818 Kaladp0844s0016 Kaladp0008s0293 Kaladp0037s0241 Kaladp0092s0008 Kaladp0034s0049 Kaladp0045s0327 Kaladp0518s0001 Kaladp1307s0002 Kaladp1221s0027 Kaladp0011s1008 Kaladp0001s0034 Kaladp0095s0001 Kaladp0964s0001 Kaladp0074s0062 Kaladp0096s0128 Kaladp0096s0126
Kaladp0634s0001 Kaladp0011s0879 Kaladp0131s0002 Kaladp0036s0085 Kaladp0008s0110 Kaladp0037s0078 Kaladp0095s0042 Kaladp0424s0011 Kaladp1001s0006 Kaladp0088s0103 Kaladp0026s0020 Kaladp0011s1336 Kaladp0092s0077 Kaladp0040s0110 Kaladp0037s0043 Kaladp0902s0012 Kaladp0057s0106 Kaladp0008s0625 Kaladp0055s0242 Kaladp0001s0090 Kaladp0098s0051 Kaladp0095s0594 Kaladp0060s0350 Kaladp0048s0529 Kaladp0086s0064
Kaladp0011s1350 Kaladp0131s0024 Kaladp0081s0105 Kaladp0607s0045 Kaladp0008s0372 Kaladp0515s0071 Kaladp0010s0189 Kaladp0050s0238 Kaladp0092s0059 Kaladp0031s0158 Kaladp0055s0175 Kaladp0255s0009 Kaladp0022s0077 Kaladp0040s0007 Kaladp0093s0005 Kaladp0091s0072 Kaladp0095s0389 Kaladp0011s1327 Kaladp0034s0209 Kaladp0101s0073 Kaladp0039s0359 Kaladp0053s0446 Kaladp0068s0354 Kaladp0032s0040 Kaladp0045s0402
Kaladp0039s0157 Kaladp0053s0581 Kaladp0011s0316 Kaladp0008s0019 Kaladp0972s0001 Kaladp0021s0035 Kaladp0061s0170 Kaladp0020s0069 Kaladp0024s0583 Kaladp0840s0030 Kaladp0049s0034 Kaladp0060s0247 Kaladp0100s0080 Kaladp0032s0167 Kaladp0050s0059 Kaladp0050s0294 Kaladp0015s0004 Kaladp0101s0033 Kaladp0550s0054 Kaladp0022s0240 Kaladp0011s0315 Kaladp0082s0183 Kaladp0036s0231 Kaladp0003s0128 Kaladp0045s0464
Kaladp0048s0660 Kaladp1213s0008 Kaladp1310s0012 Kaladp0045s0199 Kaladp1213s0002 Kaladp0094s0092 Kaladp0037s0004 Kaladp0001s0152 Kaladp0093s0132 Kaladp0053s0484 Kaladp0225s0001 Kaladp0008s0723 Kaladp0062s0187 Kaladp0036s0258 Kaladp0033s0284 Kaladp0036s0142 Kaladp0001s0260 Kaladp0024s0833 Kaladp0075s0005 Kaladp0039s0269 Kaladp1275s0002 Kaladp0059s0332 Kaladp0840s0017 Kaladp0056s0013 Kaladp0081s0206
Kaladp0040s0245 Kaladp0020s0075 Kaladp0081s0301 Kaladp0278s0002 Kaladp0076s0299 Kaladp0092s0009 Kaladp0266s0001 Kaladp0011s0829 Kaladp0008s0695 Kaladp0092s0210 Kaladp0051s0001 Kaladp0079s0109 Kaladp0538s0001 Kaladp0096s0064 Kaladp0662s0004 Kaladp0011s1144 Kaladp0024s0009 Kaladp0055s0439 Kaladp0018s0229 Kaladp0026s0165 Kaladp0016s0349 Kaladp0011s0493 Kaladp0053s0687 Kaladp0262s0025 Kaladp0042s0281
Kaladp0024s0331 Kaladp0095s0165 Kaladp0069s0075 Kaladp0060s0271 Kaladp0100s0008 Kaladp0098s0019 Kaladp0070s0070 Kaladp0055s0378 Kaladp0029s0089 Kaladp0266s0026 Kaladp0589s0005 Kaladp0051s0060 Kaladp0050s0284 Kaladp0022s0007 Kaladp0050s0295 Kaladp0064s0012 Kaladp0011s0079 Kaladp0018s0200 Kaladp0034s0067 Kaladp0024s0772 Kaladp0071s0217 Kaladp0022s0170 Kaladp0053s0637 Kaladp0055s0425 Kaladp0011s0072
Kaladp0021s0003 Kaladp0058s0377 Kaladp0061s0169 Kaladp0036s0064 Kaladp0032s0327 Kaladp0069s0101 Kaladp0053s0586 Kaladp0045s0432 Kaladp0037s0533 Kaladp0053s0173 Kaladp0395s0025 Kaladp0045s0475 Kaladp0092s0033 Kaladp0051s0043 Kaladp0972s0006 Kaladp0067s0041 Kaladp0172s0034 Kaladp0050s0115 Kaladp0052s0006 Kaladp0036s0221 Kaladp0020s0205 Kaladp0018s0295 Kaladp0043s0231 Kaladp0042s0093 Kaladp0060s0284
Kaladp0493s0004 Kaladp0550s0068 Kaladp0061s0132 Kaladp0039s0531 Kaladp1106s0003 Kaladp0550s0064 Kaladp0055s0452 Kaladp0011s1299 Kaladp0098s0011 Kaladp1222s0013 Kaladp0098s0083 Kaladp0055s0377 Kaladp0039s0121 Kaladp0060s0242 Kaladp0490s0009 Kaladp0055s0108 Kaladp0042s0262 Kaladp0039s0681 Kaladp0044s0039 Kaladp0058s0518 Kaladp0024s0069 Kaladp0671s0024 Kaladp0076s0142 Kaladp0022s0204 Kaladp0002s0028
Kaladp0046s0158 Kaladp0808s0050 Kaladp0058s0348 Kaladp0043s0021 Kaladp0076s0209 Kaladp0076s0093 Kaladp0025s0033 Kaladp0008s0539 Kaladp0071s0140 Kaladp0067s0204 Kaladp0016s0005 Kaladp0046s0097 Kaladp0068s0194 Kaladp0042s0296 Kaladp0050s0175 Kaladp0083s0032 Kaladp0023s0057 Kaladp0102s0028 Kaladp0048s0153 Kaladp0084s0040 Kaladp0039s0361 Kaladp0060s0187 Kaladp0018s0061 Kaladp0079s0022 Kaladp0008s0274
Kaladp0008s0310 Kaladp0036s0050 Kaladp0053s0485 Kaladp0018s0302 Kaladp0053s0334 Kaladp0079s0096 Kaladp0073s0104 Kaladp0042s0223 Kaladp0082s0125 Kaladp0057s0104 Kaladp0024s0620 Kaladp0036s0174 Kaladp0024s0385 Kaladp0048s0212 Kaladp0024s0334 Kaladp0055s0104 Kaladp0630s0039 Kaladp0538s0032 Kaladp0020s0110 Kaladp0059s0122 Kaladp0476s0012 Kaladp0004s0007 Kaladp0081s0279 Kaladp0053s0476 Kaladp0033s0157
Kaladp0972s0022 Kaladp0054s0049 Kaladp0039s0700 Kaladp0011s0593 Kaladp0055s0147 Kaladp0070s0079 Kaladp0213s0003 Kaladp0955s0016 Kaladp0008s0474 Kaladp0039s0481 Kaladp0079s0103 Kaladp0040s0193 Kaladp0068s0215 Kaladp1184s0001 Kaladp0037s0216 Kaladp0024s0763 Kaladp0085s0116 Kaladp0046s0208 Kaladp0011s1246 Kaladp0208s0001 Kaladp0099s0053 Kaladp0048s0792 Kaladp0046s0198 Kaladp0515s0210 Kaladp0016s0010
Kaladp0026s0023 Kaladp0040s0577 Kaladp0068s0270 Kaladp0003s0137 Kaladp0060s0463 Kaladp0024s0555 Kaladp0060s0480 Kaladp0050s0101 Kaladp0011s0662 Kaladp0840s0005 Kaladp0001s0149 Kaladp0071s0019 Kaladp0037s0470 Kaladp0081s0230 Kaladp0056s0057 Kaladp0058s0230 Kaladp0089s0089 Kaladp0085s0070 Kaladp0032s0197 Kaladp0055s0219 Kaladp0043s0085 Kaladp0038s0067 Kaladp0001s0258 Kaladp0039s0267 Kaladp0024s0079
Kaladp0538s0009 Kaladp1295s0025 Kaladp0020s0140 Kaladp0003s0071 Kaladp0006s0052 Kaladp0042s0290 Kaladp0064s0073 Kaladp0964s0035 Kaladp0072s0083 Kaladp0044s0106 Kaladp0009s0057 Kaladp0001s0062 Kaladp0078s0007 Kaladp0088s0114 Kaladp0055s0083 Kaladp0055s0453 Kaladp0032s0269 Kaladp0076s0119 Kaladp0011s0967 Kaladp0011s0351 Kaladp0048s0057 Kaladp0058s0423 Kaladp0067s0223 Kaladp0037s0474 Kaladp0024s0250
Kaladp0027s0047 Kaladp0087s0203 Kaladp0045s0264 Kaladp0053s0433 Kaladp0084s0038 Kaladp0048s0540 Kaladp0081s0355 Kaladp0863s0029 Kaladp0457s0004 Kaladp0891s0006 Kaladp0024s0509 Kaladp0034s0197 Kaladp0058s0223 Kaladp0022s0225 Kaladp0022s0027 Kaladp0024s0270 Kaladp0016s0339 Kaladp0070s0102 Kaladp0055s0174 Kaladp0071s0462 Kaladp0011s0663 Kaladp0070s0142 Kaladp0040s0500 Kaladp0076s0146 Kaladp0005s0037
Kaladp0024s0713 Kaladp0395s0027 Kaladp0081s0140 Kaladp0068s0083 Kaladp0095s0485 Kaladp0067s0107 Kaladp0083s0072 Kaladp0037s0057 Kaladp0822s0018 Kaladp1129s0027 Kaladp0037s0302 Kaladp0809s0133 Kaladp0070s0051 Kaladp0098s0108 Kaladp0084s0092 Kaladp0058s0153 Kaladp0048s0080 Kaladp0007s0070 Kaladp0054s0077 Kaladp0050s0019 Kaladp0024s0874 Kaladp0055s0351 Kaladp0029s0057 Kaladp0024s0906 Kaladp0039s0449
Kaladp0102s0053 Kaladp0050s0279 Kaladp0012s0023 Kaladp0959s0007 Kaladp0022s0066 Kaladp0011s0744 Kaladp0012s0046 Kaladp0070s0014 Kaladp0014s0023 Kaladp1192s0010 Kaladp0048s0333 Kaladp0012s0064 Kaladp0879s0001 Kaladp0011s0798 Kaladp0030s0028 Kaladp0047s0063 Kaladp0062s0049 Kaladp0100s0118 Kaladp0016s0256 Kaladp0051s0016 Kaladp0018s0135 Kaladp0053s0658 Kaladp0039s0476 Kaladp0068s0219 Kaladp0095s0221
Kaladp0038s0149 Kaladp0011s0349 Kaladp0058s0092 Kaladp0076s0235 Kaladp0053s0118 Kaladp0442s0048 Kaladp0055s0053 Kaladp0011s1339 Kaladp0034s0144 Kaladp0011s0675 Kaladp0082s0016 Kaladp0030s0117 Kaladp0013s0030 Kaladp0024s0226 Kaladp0010s0220 Kaladp0055s0459 Kaladp0103s0009 Kaladp0048s0959 Kaladp0039s0499 Kaladp0081s0069 Kaladp0022s0094 Kaladp0010s0153 Kaladp0092s0085 Kaladp0071s0212 Kaladp0018s0286
Kaladp0043s0078 Kaladp0021s0006 Kaladp0002s0016 Kaladp0035s0023 Kaladp0090s0036 Kaladp0012s0050 Kaladp0053s0608 Kaladp0050s0051 Kaladp0095s0130 Kaladp0735s0004 Kaladp0063s0057 Kaladp0030s0046 Kaladp0070s0035 Kaladp0101s0205 Kaladp0011s1016 Kaladp0824s0007 Kaladp0081s0133 Kaladp1277s0006 Kaladp0032s0084 Kaladp0009s0010 Kaladp0996s0008 Kaladp0039s0037 Kaladp0001s0239 Kaladp0048s0041 Kaladp0095s0654
Kaladp0131s0034 Kaladp0095s0559 Kaladp0057s0128 Kaladp0039s0529 Kaladp0076s0075 Kaladp0048s0047 Kaladp0046s0179 Kaladp0013s0034 Kaladp0037s0284 Kaladp0068s0117 Kaladp0878s0054 Kaladp0037s0164 Kaladp0055s0427 Kaladp0101s0184 Kaladp0024s0519 Kaladp0011s0107 Kaladp0053s0341 Kaladp0098s0072 Kaladp0395s0037 Kaladp0059s0281 Kaladp0003s0100 Kaladp0101s0233 Kaladp0037s0439 Kaladp0490s0018 Kaladp0033s0122
Kaladp0809s0107 Kaladp0977s0008 Kaladp0058s0065 Kaladp0005s0048 Kaladp0040s0752 Kaladp0087s0111 Kaladp0040s0702 Kaladp0099s0030 Kaladp0032s0002 Kaladp0022s0197 Kaladp0100s0083 Kaladp0060s0089 Kaladp0098s0055 Kaladp0037s0434 Kaladp0969s0002 Kaladp0016s0141 Kaladp0045s0037 Kaladp0032s0267 Kaladp0042s0255 Kaladp0037s0042 Kaladp0011s0673 Kaladp0048s0177 Kaladp0061s0040 Kaladp0092s0166 Kaladp0058s0134
Kaladp0038s0052 Kaladp0022s0192 Kaladp0047s0101 Kaladp0082s0052 Kaladp0658s0002 Kaladp0076s0390 Kaladp0029s0130 Kaladp0036s0070 Kaladp0058s0241 Kaladp0006s0044 Kaladp0102s0134 Kaladp0015s0207 Kaladp0022s0091 Kaladp0011s0115 Kaladp0031s0067 Kaladp0490s0010 Kaladp0011s0308 Kaladp0517s0003 Kaladp0074s0040 Kaladp0011s0738 Kaladp0092s0016 Kaladp0062s0057 Kaladp0008s0122 Kaladp0030s0130 Kaladp0418s0022
Kaladp0671s0016 Kaladp0048s0588 Kaladp0073s0069 Kaladp0024s0963 Kaladp0048s0680 Kaladp0095s0640 Kaladp0048s0049 Kaladp0069s0081 Kaladp0050s0314 Kaladp0016s0073 Kaladp0809s0082 Kaladp0334s0002 Kaladp0964s0032 Kaladp0045s0491 Kaladp0081s0018 Kaladp0067s0162 Kaladp0024s0923 Kaladp0053s0282 Kaladp0047s0175 Kaladp0045s0042 Kaladp0022s0058 Kaladp0100s0027 Kaladp0093s0079 Kaladp0442s0046 Kaladp0008s0775
Kaladp0081s0328 Kaladp0053s0445 Kaladp0045s0263 Kaladp0049s0069 Kaladp0053s0240 Kaladp0040s0372 Kaladp0878s0038 Kaladp0016s0296 Kaladp0046s0006 Kaladp0074s0026 Kaladp0098s0276 Kaladp0053s0330 Kaladp0022s0215 Kaladp0081s0245 Kaladp0039s0398 Kaladp0024s0752 Kaladp0055s0002 Kaladp0058s0077 Kaladp0071s0348 Kaladp0024s0792 Kaladp0058s0342 Kaladp0039s0299 Kaladp0101s0197 Kaladp0008s0351 Kaladp0059s0237
Kaladp0008s0154 Kaladp0020s0226 Kaladp0013s0018 Kaladp0158s0010 Kaladp0630s0062 Kaladp0074s0058 Kaladp0001s0041 Kaladp0024s0969 Kaladp0092s0031 Kaladp0060s0212 Kaladp0058s0147 Kaladp0037s0059 Kaladp0100s0110 Kaladp0056s0008 Kaladp0098s0139 Kaladp0033s0262 Kaladp0072s0008 Kaladp0048s0007 Kaladp0053s0396 Kaladp0099s0062 Kaladp0008s0182 Kaladp0024s0449 Kaladp0092s0148 Kaladp0101s0169 Kaladp0008s0776
Kaladp0064s0085 Kaladp0822s0021 Kaladp0031s0090 Kaladp0101s0002 Kaladp0020s0045 Kaladp0059s0138 Kaladp0020s0063 Kaladp0009s0019 Kaladp0068s0026 Kaladp0048s0318 Kaladp0064s0144 Kaladp0500s0001 Kaladp0951s0006 Kaladp0036s0024 Kaladp0048s0532 Kaladp0048s0653 Kaladp0026s0015 Kaladp0078s0011 Kaladp0008s0904 Kaladp0024s0532 Kaladp0048s0301 Kaladp0099s0102 Kaladp0018s0051 Kaladp0067s0075 Kaladp0056s0137
Kaladp0011s0937 Kaladp0016s0001 Kaladp0042s0062 Kaladp0839s0008 Kaladp0008s0311 Kaladp0011s0165 Kaladp0095s0407 Kaladp0011s1055 Kaladp0037s0356 Kaladp0039s0371 Kaladp0041s0021 Kaladp0038s0073 Kaladp0674s0140 Kaladp0093s0172 Kaladp0018s0032 Kaladp0008s0464 Kaladp0008s0870 Kaladp0040s0726 Kaladp0092s0089 Kaladp0081s0174 Kaladp0037s0269 Kaladp0048s0894 Kaladp0042s0148 Kaladp0016s0271 Kaladp0047s0139
Kaladp1201s0015 Kaladp0039s0754 Kaladp0070s0087 Kaladp0020s0106 Kaladp0046s0311 Kaladp0048s0799 Kaladp0092s0128 Kaladp0722s0002 Kaladp0063s0018 Kaladp0266s0011 Kaladp0816s0001 Kaladp0037s0198 Kaladp0062s0185 Kaladp0071s0104 Kaladp0018s0165 Kaladp0037s0215 Kaladp0024s0928 Kaladp0020s0192 Kaladp0351s0011 Kaladp1277s0002 Kaladp0095s0421 Kaladp0630s0037 Kaladp0045s0233 Kaladp0067s0029 Kaladp0008s0199
Kaladp0016s0262 Kaladp0038s0112 Kaladp0039s0676 Kaladp0046s0109 Kaladp0039s0050 Kaladp0053s0367 Kaladp0040s0607 Kaladp0028s0092 Kaladp0045s0484 Kaladp0086s0012 Kaladp0043s0096 Kaladp0024s0541 Kaladp0003s0054 Kaladp0095s0043 Kaladp0050s0055 Kaladp0074s0016 Kaladp0011s0294 Kaladp0076s0325 Kaladp0059s0146 Kaladp0024s0229 Kaladp0474s0002 Kaladp0012s0082 Kaladp0007s0088 Kaladp0040s0107 Kaladp0208s0006
Kaladp0088s0109 Kaladp0046s0262 Kaladp0011s0091 Kaladp0053s0147 Kaladp0561s0006 Kaladp0055s0011 Kaladp0058s0250 Kaladp0053s0432 Kaladp0040s0220 Kaladp0587s0003 Kaladp0005s0019 Kaladp0091s0112 Kaladp0018s0185 Kaladp0046s0013 Kaladp0332s0001 Kaladp0042s0302 Kaladp0016s0225 Kaladp0964s0005 Kaladp1310s0005 Kaladp0017s0040 Kaladp0008s0716 Kaladp0095s0416 Kaladp0872s0034 Kaladp0086s0050 Kaladp0016s0098
Kaladp0062s0108 Kaladp0035s0058 Kaladp0093s0094 Kaladp0870s0001 Kaladp0095s0332 Kaladp0060s0189 Kaladp0079s0025 Kaladp0030s0143 Kaladp0056s0083 Kaladp1192s0008 Kaladp0008s0750 Kaladp0048s0328 Kaladp0040s0697 Kaladp0048s0533 Kaladp0863s0030 Kaladp0008s0666 Kaladp0042s0341 Kaladp0092s0155 Kaladp0550s0022 Kaladp0081s0250 Kaladp0064s0059 Kaladp0039s0625 Kaladp0055s0217 Kaladp0071s0422 Kaladp0040s0487
Kaladp0076s0109 Kaladp0092s0222 Kaladp0021s0088 Kaladp0044s0027 Kaladp0048s0327 Kaladp0045s0352 Kaladp0039s0520 Kaladp0055s0239 Kaladp0095s0720 Kaladp0091s0012 Kaladp0081s0270 Kaladp0011s0784 Kaladp0025s0005 Kaladp0100s0085 Kaladp0047s0043 Kaladp0059s0240 Kaladp0772s0002 Kaladp0024s0238 Kaladp0011s0073 Kaladp0076s0398 Kaladp0011s0428 Kaladp0040s0431 Kaladp0008s0585 Kaladp0068s0276 Kaladp0008s0306
Kaladp1221s0042 Kaladp0011s0289 Kaladp0089s0080 Kaladp0053s0632 Kaladp0070s0091 Kaladp0014s0007 Kaladp0033s0051 Kaladp1319s0044 Kaladp0025s0016 Kaladp0515s0228 Kaladp0008s0369 Kaladp0032s0290 Kaladp0050s0207 Kaladp0021s0110 Kaladp0070s0178 Kaladp0045s0449 Kaladp0024s0671 Kaladp0520s0019 Kaladp0032s0345 Kaladp0019s0133 Kaladp0011s0342 Kaladp0036s0214 Kaladp0081s0366 Kaladp0048s0596 Kaladp0024s0865
Kaladp0011s1188 Kaladp0080s0134 Kaladp0058s0485 Kaladp0011s0982 Kaladp0085s0108 Kaladp0037s0335 Kaladp0074s0056 Kaladp0040s0154 Kaladp0053s0431 Kaladp0018s0262 Kaladp0031s0042 Kaladp0058s0585 Kaladp0050s0109 Kaladp0018s0235 Kaladp0840s0022 Kaladp0011s1179 Kaladp0008s0893 Kaladp0042s0063 Kaladp0010s0152 Kaladp0058s0280 Kaladp0022s0102 Kaladp0443s0001 Kaladp0053s0307 Kaladp0023s0085 Kaladp0028s0032
Kaladp0018s0238 Kaladp0010s0102 Kaladp0844s0013 Kaladp0081s0353 Kaladp0082s0055 Kaladp0043s0165 Kaladp0098s0148 Kaladp0072s0003 Kaladp0095s0854 Kaladp0060s0183 Kaladp0024s0965 Kaladp0008s0203 Kaladp0090s0014 Kaladp0541s0001 Kaladp0012s0081 Kaladp0622s0001 Kaladp0037s0267 Kaladp0011s1291 Kaladp0008s0726 Kaladp0011s1360 Kaladp0042s0180 Kaladp0045s0114 Kaladp0001s0155 Kaladp0088s0045 Kaladp0068s0181

Regulon: Kaladp0071s0407 targets
